Pathway: Non-homologous end-joining - Stenotrophomonas lactitubi
KEGG pathway slab03450
Organism: Stenotrophomonas lactitubi (Prokaryotes > Bacteria > other Gammaproteobacteria > Stenotrophomonas)
Genes are placed on KEGG's reference pathway by orthology. The organism may not use every step.
Only part of this genome's gene assignments is listed here.
Class: Genetic Information Processing > Replication and repair

[Genes]
ligD (AB9L18_20335): bifunctional non-homologous end joining protein LigD [K01971; EC 6.5.1.1]
AB9L18_20340: Ku protein [K10979]
